EMBL GEMs Sphingomonas panacis DCY99: Fatty acid activation
Organism: Sphingomonas panacis DCY99
5 reactions and 6 genes.
The model file names no subsystems; reactions are grouped by the subsystem or pathway that their identifiers have in BiGG, VMH, KEGG or MetaCyc, so a group may be only a fragment of its pathway.

1. Fatty acid  CoA ligase  hexadecanoate (FACOAL160), EC 6.2.1.3
   ATP + CoA + Hexadecanoate (n-C16:0) => AMP + Palmitoyl-CoA (n-C16:0CoA) + Diphosphate  (cytosol)
   Genes: WP_069203264.1 or WP_069203451.1 or WP_069203577.1 or WP_069205092.1 or WP_069205821.1 or WP_069207779.1

2. Fatty acid  CoA ligase  hexadecenoate (FACOAL161)
   ATP + CoA + Hexadecenoate (n-C16:1) => AMP + Hexadecenoyl-CoA (n-C16:1CoA) + Diphosphate  (cytosol)
   Genes: WP_069203451.1 or WP_069205821.1 or WP_069207779.1

3. Fatty acid  CoA ligase  octadecanoate (FACOAL180), EC 6.2.1.3
   ATP + CoA + Octadecanoate (n-C18:0) => AMP + Diphosphate + Stearoyl-CoA (n-C18:0CoA)  (cytosol)
   Genes: WP_069203264.1

4. Fatty acid  CoA ligase  octadecenoate (FACOAL181)
   ATP + CoA + Octadecenoate (n-C18:1) => AMP + Octadecenoyl-CoA (n-C18:1CoA) + Diphosphate  (cytosol)
   Genes: WP_069203451.1 or WP_069205821.1 or WP_069207779.1

5. Fatty-acid--CoA ligase (octanoate) (FACOAL80), EC 6.2.1.3
   ATP + CoA + Octanoate (n-C8:0) => AMP + Octanoyl-CoA (n-C8:0CoA) + Diphosphate  (cytosol)
   Genes: WP_069205092.1

Genes: WP_069203264.1, WP_069203451.1, WP_069203577.1, WP_069205092.1, WP_069205821.1, WP_069207779.1